One subsystem of EMBL GEMs Albimonas donghaensis DSM 17890, a genome-scale metabolic model of Albimonas donghaensis DSM 17890: 6 reactions and 8 genes.
The model file names no subsystems; reactions are grouped by the subsystem or pathway that their identifiers have in BiGG, VMH, KEGG or MetaCyc, so a group may be only a fragment of its pathway.

- 4-Hydroxybenzoate + H+ + NADPH + O2 → H2O + NADP+ + 3,4-Dihydroxybenzoate in the cytosol. 4 hydroxybenzoate NADPHoxygen oxidoreductase  3 hydroxylating (EC 1.14.13.33), encoded by pobA.
- O2 + 3,4-Dihydroxybenzoate → 2 H+ + Cis,cis-Butadiene-1,2,4-tricarboxylate in the cytosol. Protocatechuate 3 4 dioxygenase (EC 1.13.11.3), encoded by WP_092680072.1 and WP_092680283.1.
- H+ + Cis,cis-Butadiene-1,2,4-tricarboxylate → 4-Carboxymuconolactone in the cytosol. MUCCY kt (EC 5.5.1.2), encoded by BLV24_RS05445.
- H+ + 4-Carboxymuconolactone → CO2 + 5-Oxo-4,5-dihydrofuran-2-acetate in the cytosol. 4CMLCL kt (EC 4.1.1.44), encoded by pcaC.
- H2O + 5-Oxo-4,5-dihydrofuran-2-acetate → H+ + 3-Oxoadipate in the cytosol. 3-oxoadipate enol-lactone hydrolase (EC 3.1.1.24), encoded by pcaD.
- Succinyl-CoA + 3-Oxoadipate → 3-Oxoadipyl-CoA + Succinate in the cytosol. 3-oxoadipate CoA-transferase (EC 2.8.3.6), encoded by BLV24_RS08570 and WP_092681026.1.

Subsystem: Aromatic Compounds Degradation, B Ketoadipate pathway